Organism: Cardamine hirsuta
Source: MapMan bin assignment (PLAZA 5.0)

Genes assigned to this bin (1):
- CARHR250730

MapMan bin: DNA damage response > mismatch repair (MMR) > MLH1-PMS1 heterodimer > component PMS1
Identifier: 14.7.2.2
Parent bin: DNA damage response > mismatch repair (MMR) > MLH1-PMS1 heterodimer
